Organism: Chondrus crispus
Source: MapMan bin assignment (Mercator4 X4, Ensembl Plants 39)

Genes assigned to this bin (1):
- CHC_T00006131001 (hypothetical protein)

MapMan bin: Protein modification > N-linked glycosylation > dolichol-phosphate-linked oligosaccharide precursor assembly > RFT1 flippase
Identifier: 18.1.4.12
Parent bin: Protein modification > N-linked glycosylation > dolichol-phosphate-linked oligosaccharide precursor assembly
